One subsystem of EMBL GEMs Oligella ureolytica DSM 18253, a genome-scale metabolic model of Oligella ureolytica DSM 18253: 10 reactions and 12 genes.
The model file names no subsystems; reactions are grouped by the subsystem or pathway that their identifiers have in BiGG, VMH, KEGG or MetaCyc, so a group may be only a fragment of its pathway.

- L-Alanine <=> D-Alanine in the cytosol. Alanine racemase (EC 5.1.1.1), encoded by WP_018573425.1.
- D-Alanine + Flavin adenine dinucleotide oxidized + H2O => Flavin adenine dinucleotide reduced + Ammonium + Pyruvate in the cytosol. D-Amino acid dehydrogenase (EC 1.4.99.1), encoded by WP_018573497.1 or WP_018574031.1.
- 2-Oxoglutarate + L-Alanine <=> L-Glutamate + Pyruvate in the cytosol. L-alanine transaminase (EC 2.6.1.2), encoded by WP_018573310.1 or WP_018573431.1.
- 2-Oxoglutarate + L-Aspartate <=> L-Glutamate + Oxaloacetate in the cytosol. Aspartate transaminase (EC 2.6.1.1), encoded by WP_018573310.1 or WP_018574746.1.
- 4-Phospho-L-aspartate + H+ + Nicotinamide adenine dinucleotide phosphate - reduced => L-Aspartate 4-semialdehyde + Nicotinamide adenine dinucleotide phosphate + Phosphate in the cytosol. Aspartate semialdehyde dehydrogenase  irreversible (EC 1.2.1.11), encoded by WP_018574650.1.
- L-Asparagine + H2O => L-Aspartate + Ammonium in the periplasm. L-asparaginase (EC 3.5.1.38), encoded by WP_018575139.1 or WP_018575442.1.
- L-Asparagine + H2O => L-Aspartate + Ammonium in the cytosol. L-asparaginase (EC 3.5.1.38), encoded by WP_018575139.1 or WP_018575442.1.
- L-Aspartate + ATP + L-Glutamine + H2O => AMP + L-Asparagine + L-Glutamate + H+ + Diphosphate in the cytosol. Asparagine synthase (glutamine-hydrolysing) (EC 6.3.5.4), encoded by WP_018574473.1 or WP_018574481.1.
- L-Aspartate + ATP + Ammonium => AMP + L-Asparagine + H+ + Diphosphate in the cytosol. Asparagine synthetase (EC 6.3.1.1), encoded by WP_018575139.1.
- L-Aspartate => Fumarate + Ammonium in the cytosol. L-aspartase (EC 4.3.1.1), encoded by WP_018575517.1.

Genes: WP_018573425.1, WP_018573310.1, WP_018573431.1, WP_018574650.1, WP_018575139.1, WP_018575442.1, WP_018574473.1, WP_018574481.1, WP_018575517.1, WP_018574746.1, WP_018573497.1, WP_018574031.1

Subsystem: Alanine and Aspartate Metabolism